Glycolysis / Gluconeogenesis - Plasmodium vivax
KEGG pathway pvx00010
Organism: Plasmodium vivax (Eukaryotes > Protists > Alveolates > Apicomplexans)
Derived from the reference map by orthology, which does not show that the pathway is active here.
Class: Metabolism > Carbohydrate metabolism

Pyruvate oxidation, pyruvate => acetyl-CoA (module M00307, complete in this genome)
(1) Pyruvate + Thiamin diphosphate => 2-(alpha-Hydroxyethyl)thiamine diphosphate. Pyruvate + Thiamin diphosphate <=> 2-(alpha-Hydroxyethyl)thiamine diphosphate + CO2 (R00014, EC 1.2.4.1). Catalysed by pyruvate dehydrogenase E1 component subunit alpha: PVX_091840; pyruvate dehydrogenase E1 component subunit beta: PVX_118170.
(2) 2-(alpha-Hydroxyethyl)thiamine diphosphate + Enzyme N6-(lipoyl)lysine <=> [Dihydrolipoyllysine-residue acetyltransferase] S-acetyldihydrolipoyllysine + Thiamin diphosphate (R03270, EC 1.2.4.1). Catalysed by pyruvate dehydrogenase E1 component subunit alpha: PVX_091840; pyruvate dehydrogenase E1 component subunit beta: PVX_118170.
(3) [Dihydrolipoyllysine-residue acetyltransferase] S-acetyldihydrolipoyllysine <=> Acetyl-CoA + Enzyme N6-(dihydrolipoyl)lysine. Acetyl-CoA + Enzyme N6-(dihydrolipoyl)lysine <=> CoA + [Dihydrolipoyllysine-residue acetyltransferase] S-acetyldihydrolipoyllysine (R02569, EC 2.3.1.12). Catalysed by pyruvate dehydrogenase E2 component (dihydrolipoyllysine-residue acetyltransferase): PVX_001900.
  Alternative to steps 1-3: Pyruvate => Acetyl-CoA. Pyruvate + CoA + NAD+ <=> Acetyl-CoA + CO2 + NADH + H+ (R00209, EC 1.2.1.104). Catalysed by pyruvate dehydrogenase E1 component subunit alpha: PVX_091840; pyruvate dehydrogenase E1 component subunit beta: PVX_118170; dihydrolipoyl dehydrogenase: PVX_100555, PVX_089610; pyruvate dehydrogenase E2 component (dihydrolipoyllysine-residue acetyltransferase): PVX_001900.
(4) Enzyme N6-(dihydrolipoyl)lysine <=> Enzyme N6-(lipoyl)lysine. Enzyme N6-(dihydrolipoyl)lysine + NAD+ <=> Enzyme N6-(lipoyl)lysine + NADH + H+ (R07618, EC 1.8.1.4). Catalysed by dihydrolipoyl dehydrogenase: PVX_100555, PVX_089610.

Glycolysis (Embden-Meyerhof pathway), glucose => pyruvate (module M00001, partly present)
(1) alpha-D-Glucose => alpha-D-Glucose 6-phosphate. ATP + alpha-D-Glucose <=> ADP + alpha-D-Glucose 6-phosphate (R01786, EC 2.7.1.1). Catalysed by hexokinase: PVX_114315.
(2) alpha-D-Glucose 6-phosphate <=> D-Fructose 6-phosphate (R13199, EC 5.3.1.9). Catalysed by glucose-6-phosphate isomerase: PVX_084735.
(3) D-Fructose 6-phosphate => D-Fructose 1,6-bisphosphate. ATP + D-Fructose 6-phosphate <=> ADP + D-Fructose 1,6-bisphosphate (R00756, EC 2.7.1.11). Catalysed by 6-phosphofructokinase: PVX_099200.
(4) D-Fructose 1,6-bisphosphate <=> Glycerone phosphate + D-Glyceraldehyde 3-phosphate (R01068, EC 4.1.2.13). Catalysed by fructose-bisphosphate aldolase, class I: PVX_118255.
(5) Glycerone phosphate <=> D-Glyceraldehyde 3-phosphate. D-Glyceraldehyde 3-phosphate <=> Glycerone phosphate (R01015, EC 5.3.1.1). Catalysed by triosephosphate isomerase (TIM): PVX_095295, PVX_118495.
(6) D-Glyceraldehyde 3-phosphate <=> 3-Phospho-D-glyceroyl phosphate. Reaction R01061 or R01063. No gene is listed for this step.
(7) 3-Phospho-D-glyceroyl phosphate <=> 3-Phospho-D-glycerate. ATP + 3-Phospho-D-glycerate <=> ADP + 3-Phospho-D-glyceroyl phosphate (R01512, EC 2.7.2.3). Catalysed by phosphoglycerate kinase: PVX_099535.
(8) 3-Phospho-D-glycerate <=> 2-Phospho-D-glycerate. 2-Phospho-D-glycerate <=> 3-Phospho-D-glycerate (R01518, EC 5.4.2.11). Catalysed by 2,3-bisphosphoglycerate-dependent phosphoglycerate mutase: PVX_091640.
(9) 2-Phospho-D-glycerate <=> Phosphoenolpyruvate. 2-Phospho-D-glycerate <=> Phosphoenolpyruvate + H2O (R00658, EC 4.2.1.11). Catalysed by enolase 1/2/3: PVX_095015.
(10) Phosphoenolpyruvate => Pyruvate. ATP + Pyruvate <=> ADP + Phosphoenolpyruvate (R00200, EC 2.7.1.40). Catalysed by pyruvate kinase: PVX_110905, PVX_114445.

Further reactions
  Oxaloacetate => Phosphoenolpyruvate. ATP + Oxaloacetate <=> ADP + Phosphoenolpyruvate + CO2 (R00341, EC 4.1.1.49). Catalysed by phosphoenolpyruvate carboxykinase (ATP): PVX_083035.
  beta-D-Glucose => beta-D-Glucose 6-phosphate. ATP + beta-D-Glucose <=> ADP + beta-D-Glucose 6-phosphate (R01600, EC 2.7.1.1). Catalysed by hexokinase: PVX_114315.
  alpha-D-Glucose 6-phosphate <=> beta-D-Glucose 6-phosphate (R02739, EC 5.3.1.9). Catalysed by glucose-6-phosphate isomerase: PVX_084735.
  alpha-D-Glucose 6-phosphate <=> beta-D-Fructose 6-phosphate (R02740, EC 5.3.1.9). Catalysed by glucose-6-phosphate isomerase: PVX_084735.
  Acetate => Acetyl-CoA. ATP + Acetate + CoA <=> AMP + Diphosphate + Acetyl-CoA (R00235, EC 6.2.1.1). Catalysed by acetyl-CoA synthetase: PVX_114495.
  D-Glucose 1-phosphate <=> alpha-D-Glucose 6-phosphate (R00959, EC 5.4.2.2). Catalysed by phosphoglucomutase: PVX_094845.

Modules complete in this genome
  Pyruvate oxidation, pyruvate => acetyl-CoA (M00307)
